FMN biosynthesis in Gloeobacter violaceus PCC 7421

Class: Cofactor biosynthesis. Proteins placed by automatic annotation (unreviewed entries).

Sub-pathway: FMN from riboflavin (ATP route)
Step 1 of 1: riboflavin kinase (EC 2.7.1.26); FAD synthase (EC 2.7.7.2). Genes: ribF (Q7NP41)
  riboflavin + ATP = FMN + ADP + H(+) [RHEA:14357]
  FMN + ATP + H(+) = FAD + diphosphate [RHEA:17237]
